Organism: Periophthalmus magnuspinnatus. Proteins placed by automatic annotation (unreviewed entries).

Sub-pathway: dimethylallyl diphosphate from isopentenyl diphosphate
Step 1 of 1: isopentenyl-diphosphate Delta-isomerase (EC 5.3.3.2). Genes: ENSPMGG00000012583.1 (A0A3B4AE50)
  isopentenyl diphosphate = dimethylallyl diphosphate [RHEA:23284]

Pathway: dimethylallyl diphosphate biosynthesis (isoprenoid biosynthesis) in Periophthalmus magnuspinnatus.
